Flavobacterium columnare MS-FC-4
================================

Carbohydrate-active enzymes of this genome, by CAZy family (locus or protein name [GenBank protein]).
Taxonomy ID: 996
Lineage: cellular organisms; Bacteria; Pseudomonadati; FCB group; Bacteroidota/Chlorobiota group; Bacteroidota; Flavobacteriia; Flavobacteriales; Flavobacteriaceae; Flavobacterium
Glycoside Hydrolases (GH) in 15 proteins; GlycosylTransferases (GT) in 52 proteins; Polysaccharide Lyases (PL) in 3 proteins; Carbohydrate Esterases (CE) in 4 proteins; Carbohydrate-Binding Modules (CBM) in 7 proteins

GH3
  ACSLMP_03685 [XZT04883.1]
GH5
  ACSLMP_09475 [XZT03210.1]
GH13
  ACSLMP_06685 [XZT05431.1]
GH19
  ACSLMP_12510 [XZT03753.1]
GH23
  ACSLMP_13090 [XZT05688.1]
GH23+CBM50+CBM50+CBM50+CBM50
  ACSLMP_09020 [XZT03125.1]
GH25
  ACSLMP_04695 [XZT05053.1]
GH73
  ACSLMP_01275 [XZT04434.1]
GH73+CBM50
  ACSLMP_12420 [XZT03736.1]
GH104
  ACSLMP_14835 [XZT04191.1]
GH163
  ACSLMP_06380 [XZT05375.1]
GH166
  ACSLMP_05680 [XZT05241.1]
GH171
  ACSLMP_11935 [XZT05680.1]
GH191
  ACSLMP_02325 [XZT04629.1]
GHnc
  ACSLMP_09305 [XZT03177.1]
GT2
  ACSLMP_04795 [XZT05072.1]
  ACSLMP_10660 [XZT03428.1]
  ACSLMP_09460 [XZT03207.1]
  ACSLMP_13050 [XZT03853.1]
  ACSLMP_07460 [XZT05568.1]
  ACSLMP_05830 [XZT05271.1]
  ACSLMP_12220 [XZT03697.1]
  ACSLMP_04830 [XZT05079.1]
  ACSLMP_13945 [XZT04022.1]
  ACSLMP_03620 [XZT04870.1]
  ACSLMP_09675 [XZT03244.1]
  ACSLMP_14305 [XZT04091.1]
  ACSLMP_00775 [XZT04337.1]
  ACSLMP_02470 [XZT04657.1]
  ACSLMP_14295 [XZT04089.1]
  ACSLMP_02450 [XZT04653.1]
  ACSLMP_04745 [XZT05062.1]
  ACSLMP_00770 [XZT04336.1]
  ACSLMP_02355 [XZT04635.1]
  ACSLMP_06390 [XZT05377.1]
  ACSLMP_02455 [XZT04654.1]
  ACSLMP_04750 [XZT05063.1]
GT4
  ACSLMP_04730 [XZT05059.1]
  ACSLMP_05690 (PelF) [XZT05243.1]
  ACSLMP_03680 (BshA) [XZT04882.1]
  ACSLMP_14310 [XZT04092.1]
  ACSLMP_04805 [XZT05074.1]
  ACSLMP_04740 [XZT05061.1]
  ACSLMP_04885 [XZT05090.1]
  ACSLMP_04755 (fragment) [XZT05064.1]
  ACSLMP_04720 [XZT05057.1]
GT5
  ACSLMP_10615 (fragment) [XZT03419.1]
GT9
  ACSLMP_09715 [XZT03250.1]
GT19
  ACSLMP_06610 (LpxB) [XZT05417.1]
GT28
  ACSLMP_06210 (MurG) [XZT05343.1]
GT30
  ACSLMP_11685 [XZT03620.1]
GT51
  ACSLMP_05515 (PbpC) [XZT05215.1]
  ACSLMP_08860 (MtgA) [XZT03094.1]
  ACSLMP_09430 [XZT03201.1]
  ACSLMP_10580 [XZT03412.1]
GT119
  ACSLMP_06215 [XZT05344.1]
  ACSLMP_06550 (RodA) [XZT05406.1]
GT121
  ACSLMP_04725 (fragment) [XZT05058.1]
GTnc
  ACSLMP_09855 [XZT03277.1]
  ACSLMP_04790 [XZT05071.1]
  ACSLMP_13720 [XZT03979.1]
  ACSLMP_14725 [XZT04170.1]
  ACSLMP_02465 [XZT04656.1]
  ACSLMP_09480 [XZT03211.1]
  ACSLMP_04815 [XZT05076.1]
  ACSLMP_03285 [XZT04808.1]
  ACSLMP_04800 [XZT05073.1]
PL8
  ACSLMP_09650 [XZT03239.1]
PL9
  ACSLMP_05650 [XZT05235.1]
PLnc
  ACSLMP_13350 [XZT03909.1]
CE4
  ACSLMP_11635 [XZT03612.1]
  ACSLMP_05860 [XZT05277.1]
CE11
  ACSLMP_14525 [XZT04132.1]
CE14
  ACSLMP_00665 (Bshb1) [XZT04319.1]
CBM32
  ACSLMP_05405 [XZT05193.1]
CBM50
  ACSLMP_07720 [XZT05646.1]
CBM50+CBM50+CBM50
  ACSLMP_12815 [XZT03808.1]
CBM50+CBM50+CBM50+CBM50
  ACSLMP_02515 [XZT04666.1]
  ACSLMP_02510 [XZT04665.1]